Naphthalene degradation - Swingsia samuiensis
KEGG pathway ssam00626
Organism: Swingsia samuiensis (Prokaryotes > Bacteria > Alphaproteobacteria > Swingsia)
Genes are placed on KEGG's reference pathway by orthology. The organism may not use every step.
Class: Metabolism > Xenobiotics biodegradation and metabolism

## Reactions
- 1-Hydroxymethylnaphthalene => 1-Naphthaldehyde. 1-Hydroxymethylnaphthalene + NAD+ <=> 1-Naphthaldehyde + NADH + H+ (R06917, EC 1.1.1.1). Catalysed by S-(hydroxymethyl)glutathione dehydrogenase / alcohol dehydrogenase: E3D00_08995; alcohol dehydrogenase, propanol-preferring: adhP (E3D00_03950).
- (2-Naphthyl)methanol => 2-Naphthaldehyde. (2-Naphthyl)methanol + NAD+ <=> 2-Naphthaldehyde + NADH + H+ (R06927, EC 1.1.1.1). Catalysed by S-(hydroxymethyl)glutathione dehydrogenase / alcohol dehydrogenase: E3D00_08995; alcohol dehydrogenase, propanol-preferring: adhP.
